Organism: Caballeronia glathei. Proteins placed by automatic annotation (unreviewed entries).

Sub-pathway: lipid IV(A) from (3R)-3-hydroxytetradecanoyl-[acyl-carrier-protein] and UDP-N-acetyl-alpha-D-glucosamine
Step 1 of 6: acyl-[acyl-carrier-protein]--UDP-N-acetylglucosamine O-acyltransferase (EC 2.3.1.129). Genes: lpxA (BG61_14850, A0A069PMF2)
  a (3R)-hydroxyacyl-[ACP] + UDP-N-acetyl-alpha-D-glucosamine = a UDP-3-O-[(3R)-3-hydroxyacyl]-N-acetyl-alpha-D-glucosamine + holo-[ACP] [RHEA:67812]
Step 2 of 6: UDP-3-O-acyl-N-acetylglucosamine deacetylase (EC 3.5.1.108). Genes: lpxC (BG61_05405, A0A069PQB5)
  a UDP-3-O-[(3R)-3-hydroxyacyl]-N-acetyl-alpha-D-glucosamine + H2O = a UDP-3-O-[(3R)-3-hydroxyacyl]-alpha-D-glucosamine + acetate [RHEA:67816]
Step 4 of 6: UDP-2,3-diacylglucosamine diphosphatase (EC 3.6.1.54). Genes: lpxH (BG61_38255, A0A069Q0U7)
  UDP-2-N,3-O-bis[(3R)-3-hydroxytetradecanoyl]-alpha-D-glucosamine + H2O = 2-N,3-O-bis[(3R)-3-hydroxytetradecanoyl]-alpha-D-glucosaminyl 1-phosphate + UMP + 2 H(+) [RHEA:25213]
Step 6 of 6: tetraacyldisaccharide 4'-kinase (EC 2.7.1.130). Genes: lpxK (BG61_00160, A0A069PVS9)
  a lipid A disaccharide + ATP = a lipid IVA + ADP + H(+) [RHEA:67840]

Pathway: lipid IV(A) biosynthesis (glycolipid biosynthesis) in Caballeronia glathei.
